Cellular respiration > glycolysis > cytosolic glycolysis > glyceraldehyde 3-phosphate dehydrogenase activities > NADP-dependent glyceraldehyde 3-phosphate dehydrogenase
Tripterygium wilfordii, MapMan bin assignment (PLAZA 5.0)

Identifier: 2.1.1.4.2
Parent bin: Cellular respiration > glycolysis > cytosolic glycolysis > glyceraldehyde 3-phosphate dehydrogenase activities

Genes assigned to this bin (2):
- TWI34G0274
- TWI34G1206
